Organism: Posidoniimonas polymericola. Proteins placed by automatic annotation (unreviewed entries).

Sub-pathway: menaquinol from 1,4-dihydroxy-2-naphthoate
Step 2 of 2: demethylmenaquinone methyltransferase (EC 2.1.1.163). Genes: ubiE_1 (Pla123a_04220, A0A5C5ZEN2)
  a 2-demethylmenaquinol + S-adenosyl-L-methionine = a menaquinol + S-adenosyl-L-homocysteine + H(+) [RHEA:42640]

Not placed at a step:
Member: aminodeoxyfutalosine synthase (EC 2.5.1.120). Genes: mqnE_1 (Pla123a_04190, A0A5C5ZE63)
  3-[(1-carboxyvinyl)-oxy]benzoate + S-adenosyl-L-methionine + H2O = 6-amino-6-deoxyfutalosine + hydrogencarbonate + L-methionine + H(+) [RHEA:33075]
Member: cyclic dehypoxanthinyl futalosine synthase (EC 1.21.98.1). Genes: mqnE_2 (Pla123a_26660, A0A5C5YLU9)
  dehypoxanthine futalosine + S-adenosyl-L-methionine = cyclic dehypoxanthinylfutalosinate + 5'-deoxyadenosine + L-methionine + H(+) [RHEA:33083]
Member: 5,8-dihydroxy-2-naphthoate synthase (EC 4.1.99.29). Genes: mqnD (Pla123a_38790, A0A5C5YFG8)
  cyclic dehypoxanthinylfutalosinate = 1,4-dihydroxy-6-naphthoate + dihydroxyacetone [RHEA:33087]
Member: chorismate dehydratase (EC 4.2.1.151). Genes: mqnA (Pla123a_26670, A0A5C5YLP6)
  chorismate = 3-[(1-carboxyvinyl)-oxy]benzoate + H2O [RHEA:40051]

Pathway: menaquinone biosynthesis (quinol/quinone metabolism) in Posidoniimonas polymericola.
